Photosynthesis > photophosphorylation > ATP synthase complex > membrane CF0 subcomplex > subunit a
Spirodela polyrhiza, MapMan bin assignment (MapMan store resource 545)

Identifier: 1.1.9.1.1
Parent bin: Photosynthesis > photophosphorylation > ATP synthase complex > membrane CF0 subcomplex

Genes assigned to this bin (2):
- spipo0g0144600
- yp_004769618.1
